A KEGG organism pathway
Organism: Harmonia axyridis (harlequin ladybird) (Eukaryotes > Animals > Insects > Coleoptera)
The steps and any description are KEGG's general ones. This genome's genes are matched to them by orthology.
Only part of this genome's gene assignments is listed here.

Reactions:
Phosphatidylcholine <=> Arachidonate. Phosphatidylcholine + H2O <=> 1-Acyl-sn-glycero-3-phosphocholine + Arachidonate (R01317, EC 3.1.1.4). Catalysed by phospholipase B1, membrane-associated: 123671152; calcium-independent phospholipase A2: iPLA2-VIA (123674055).
Prostaglandin H2 <=> Prostaglandin E2 (R02265, EC 5.3.99.3). Catalysed by microsomal prostaglandin-E synthase 2: Su(P) (123673459); cytosolic prostaglandin-E synthase: p23 (123679313).
Prostaglandin E2 => Prostaglandin F2alpha. Prostaglandin F2alpha + NADP+ <=> Prostaglandin E2 + NADPH + H+ (R02581, EC 1.1.1.184, 1.1.1.189). Catalysed by carbonyl reductase 1: 123674559.
Prostaglandin H2 <=> Prostaglandin D2 (R02266, EC 5.3.99.2). Catalysed by prostaglandin-H2 D-isomerase / glutathione transferase: GstS1 (123672189).
Leukotriene A4 => Leukotriene B4. Leukotriene A4 + H2O <=> Leukotriene B4 (R03057, EC 3.3.2.6). Catalysed by leukotriene-A4 hydrolase: 123688607.

This pathway is Arachidonic acid metabolism - Harmonia axyridis (harlequin ladybird).
KEGG pathway haxr00590
Class: Metabolism > Lipid metabolism
